One subsystem of EMBL GEMs Phenylobacterium zucineum HLK1, a genome-scale metabolic model of Phenylobacterium zucineum HLK1: 7 reactions and 9 genes.
The model file names no subsystems; reactions are grouped by the subsystem or pathway that their identifiers have in BiGG, VMH, KEGG or MetaCyc, so a group may be only a fragment of its pathway.

- Isocitrate → Glyoxylate + Succinate in the cytosol. Isocitrate lyase (EC 4.1.3.1), encoded by WP_041373680.1.
- Acetyl-CoA + Glyoxylate + H2O → CoA + H+ + L-Malate in the cytosol. Malate synthase (EC 2.3.3.9), encoded by WP_012523759.1.
- L-Malate + NADP+ → CO2 + NADPH + Pyruvate in the cytosol. Malic enzyme (NADP) (EC 1.1.1.40), encoded by WP_012523965.1.
- H2O + Diphosphate → H+ + 2 Phosphate in the cytosol. Inorganic diphosphatase (EC 3.6.1.1), encoded by WP_012521969.1 or WP_012522512.1 or WP_012523993.1.
- H2O + Inorganic triphosphate → H+ + Phosphate + Diphosphate in the cytosol. Inorganic triphosphatase (EC 3.6.1.25), encoded by WP_012521969.1 or WP_012522512.1.
- CO2 + H2O + Phosphoenolpyruvate → H+ + Oxaloacetate + Phosphate in the cytosol. Phosphoenolpyruvate carboxylase (EC 4.1.1.31), encoded by WP_012520342.1 or WP_012521714.1.
- ATP + Oxaloacetate → ADP + CO2 + Phosphoenolpyruvate in the cytosol. Phosphoenolpyruvate carboxykinase (EC 4.1.1.49), encoded by WP_012522783.1.

Genes: WP_041373680.1, WP_012523759.1, WP_012523965.1, WP_012521969.1, WP_012522512.1, WP_012523993.1, WP_012520342.1, WP_012521714.1, WP_012522783.1

Subsystem: Anaplerotic Reactions